A KEGG organism pathway
Organism: Fopius arisanus (Eukaryotes > Animals > Insects > Hymenoptera)
The steps and any description are KEGG's general ones. This genome's genes are matched to them by orthology.

## Genes
  Egfr (105263900): epidermal growth factor receptor isoform X1 [K04361; EC 2.7.10.1]
  emp (105270698): scavenger receptor class [K13885]
  105267508: CD9 antigen-like [K06508]
  Lamp1 (105267333): lysosome-associated membrane glycoprotein 1-like [K06528]
  ome (105264388): venom dipeptidyl peptidase 4-like [K01278; EC 3.4.14.5]
  ALiX (105266629): programmed cell death 6-interacting protein [K12200]
  Ist1 (105271565): IST1 homolog [K19476]
  Chmp1 (105272351): charged multivesicular body protein 1b [K12197]
  shrb (105265646): charged multivesicular body protein 4b [K12194]
  105267147: charged multivesicular body protein 7 isoform X1 [K15053]
  Vps4 (105264426): vacuolar protein sorting-associated protein 4B [K12196]
  105268438: CD63 antigen [K06497]
  105268440: CD63 antigen-like isoform X1 [K06497]
  105272310: CD63 antigen-like [K06497]
  TSG101 (105268557): tumor susceptibility gene 101 protein [K12183]

This pathway is Virion - Hepatitis viruses - Fopius arisanus.
KEGG pathway fas03272
Class: Genetic Information Processing > Information processing in viruses
